Organism: Mus musculus
Source: TargetScanHuman 8.0
Method: default predictions from seed matches in 3' UTRs; a lower score predicts stronger repression; sites lie in this species' sequence aligned to the human 3' UTR, and genes are matched by the human symbol

Cumulative weighted context++ score -0.4 or lower (33):
- Ndfip1 (Nedd4 family interacting protein 1)
- Max (Max protein)
- Gprin3 (GPRIN family member 3)
- Snx12 (sorting nexin 12)
- Crebzf (CREB/ATF bZIP transcription factor)
- Rassf4 (Ras association (RalGDS/AF-6) domain family member 4)
- Clcn6 (chloride channel, voltage-sensitive 6)
- Naaladl1 (N-acetylated alpha-linked acidic dipeptidase-like 1)
- Mrs2 (MRS2 magnesium transporter)
- Gtsf1 (gametocyte specific factor 1)
- RP11-122A3.2
- Stk40 (serine/threonine kinase 40)
- Myl6b (myosin, light polypeptide 6B)
- Vamp2 (vesicle-associated membrane protein 2)
- Tspan9 (tetraspanin 9)
- Thra (thyroid hormone receptor alpha)
- Pitpnm3 (PITPNM family member 3)
- Abhd14b (abhydrolase domain containing 14b)
- Fgf17 (fibroblast growth factor 17)
- C17orf103
- KIAA0247
- Rora (RAR-related orphan receptor alpha)
- Mog (myelin oligodendrocyte glycoprotein)
- Diras2 (DIRAS family, GTP-binding RAS-like 2)
- Ccdc74a (coiled-coil domain containing 74A)
- Gmfb (glia maturation factor, beta)
- Wnt2b (wingless-type MMTV integration siteWNT)
- Sntg2 (syntrophin, gamma 2)
- Adcy5 (adenylate cyclase 5)
- Ube2g1 (ubiquitin-conjugating enzyme E2G 1)
- Ube2w (ubiquitin-conjugating enzyme E2W (putative))
- Becn1 (beclin 1, autophagy related)
- Gdpd5 (glycerophosphodiester phosphodiesterase domain containing 5)

Score from -0.4 to -0.2 (92):
Abcb9, Adgrg1, AL590822.1, Ankrd34a, Ap5s1, Arfgef1, Arid2, Atg12, Atg9b, Bcl2l1, Brsk2, C15orf37, C15orf41, C16orf72, C1orf213, Cbln3, Ccdc120, Ch25h, Clmp, Cttnbp2nl, Cyp26b1, Cyp2w1, Dbndd1, Dgkg, Dusp16,
Elmod1, Enox2, Epb41l1, Ezh1, Fam53c, Fhip2b, Ficd, G3bp1, Gata4, Ghdc, Gpr180, Grin2a, Hnrnpk, Hoxd4, Hrh4, Htra1, Itk, Kansl1, Klhdc8b, Lin28a, Lrrc4, Luzp1, Matr3, Mif4gd, Mn1,
Myo1c, Naa15, Naa50, Nbr1, Nfat5, Nfix, Nhsl1, Nlrp1a, Nova1, Ntng1, Nxf1, Ogt, Parp6, Parva, Pcdh1, Pdrg1, Rad9b, Rgp1, Rnf150, Rorb, Sertad2, Sh2d4b, Sh3kbp1, Slc25a39, Slc4a4,
Smarcd1, St8sia2, Stat1, Syn1, Tanc2, Tbcel, Tert, Tfr2, Tnfrsf1b, Trpa1, Tshz2, Ubn2, Wdr5, Wnk2, Zc3h12c, Zfp609, Zmynd10

Score weaker than -0.2, or not scored (205):
Cdyl2, Phex, Alad, Parp2, Ranbp2, Npas1, Ptprf, Tubb6, Plcg2, Traf6, Gdnf, Tyro3, Megf9, Prkd2, Cog8, Nt5dc3, Mef2c, Etv5, Eed, Tmem91, Adgrl1, Srrd, Nos1ap, Msl2, Atxn1,
Ahcyl2, Col5a1, Arl4c, Zic5, Rnf217, Tcf19, Aire, Syncrip, Dennd6b, Cnih4, Ccdc171, Nckap1l, Slc35b4, Cyrib, Chic1, Polh, C15orf52, Kdm6b, Ctdspl2, Celf6, Tab3, Slc2a12, Hif1an, Ppp1r9a, Pik3cb,
Pou2f1, Tshz1, Tle3, Setd1a, Gatad2b, Mbd1, Ankfy1, Bhlha15, Peg3, Nufip2, Tmem120b, Itgb3, Rims4, Cep41, Slc48a1, Dgcr2, Rtn3, Rybp, Appbp2, Cadm3, Rad51d, Nlk, Tnfrsf13c, Smug1, Zfhx3,
Hdgf, Celsr1, C10orf76, Rcor1, Celf1, Mrm2, Cgnl1, Dyrk1a, Rbp2, Pcsk5, Smg1, Sap30l, Pigu, Bend4, Zdhhc18, Dlg3, Serac1, Sfmbt1, Gid4, Cntn4, Reps2, Scn2a, Tenm1, Hecw1, Lifr,
Rims3, Galntl6, Spry3, Rnf43, Cebpa, Dgki, Pcdh17, Tmem259, Map1b, Tsga13, Epha7, Slc39a13, Ltb4r1, Cad, Crebrf, Vat1, Gli3, C19orf47, Slc24a4, Myo19, Zbtb34, Slc8a3, Zbtb41, Selp, Larp4b,
Pcgf5, Arhgap31, Asb6, Scn1a, Fhl1, Tbc1d2b, Bmp8a, Stk16, Lman2, Ndor1, Hspa4l, Hook3, Fbxo42, Azin1, Ssbp2, C8orf82, Kpna3, Psd4, Pbx1, Tead1, Borcs5, Cnnm2, Nmt2, Wdr26, Gpc4,
Cd47, Ywhae, Nle1, RP11-73M18.2, Atp1b2, Psmd11, Dse, Srsf1, Dok4, Slc8a1, Fbxo11, Slc16a3, Sfpq, Adcy6, Cplx1, Ralgps2, Ehd4, Tmbim4, Lamc1, Slc12a6, RP11-343C2.12, Syt3, Myo5a, Rpusd1, Dnajc15,
Usp15, Six1, Armcx3, Tnrc6b, Gpsm1, Mtf2, Prelp, Taf7l, Snx1, Per2, Tbc1d15, Lrrc14, Ddi2, Cntd1, Mark4, Hlcs, Rragc, Itga10, Eif4e3, Slc6a6, Tnpo2, Pappa, Cfl1, Nrip1, Pdf,
Cadm1, Snx33, Sord, Bcl9l, Slc9a6

microRNA family: miR-873a-5p.2 (seed GCAGGAA)
Members: mmu-miR-6901-5p UGCAGGAAUGCAGAGGACCU; mmu-miR-873a-5p.2 UGCAGGAACUUGUGAGUCUCCU
